A KEGG organism pathway
Organism: Mycobacterium cookii (Prokaryotes > Bacteria > Actinomycetota > Mycobacterium)
Genes are placed on KEGG's reference pathway by orthology. The organism may not use every step.

Reaction sequence 1
1. L-Glutamate => 4-Aminobutanoate. L-Glutamate <=> 4-Aminobutanoate + CO2 (R00261, EC 4.1.1.15). Catalysed by glutamate decarboxylase: gadB (MCOO_43060).
2. 4-Aminobutanoate <=> Succinate semialdehyde. 4-Aminobutanoate + 2-Oxoglutarate <=> Succinate semialdehyde + L-Glutamate (R01648, EC 2.6.1.19). Catalysed by 4-aminobutyrate aminotransferase / (S)-3-amino-2-methylpropionate transaminase / 5-aminovalerate transaminase: gabT (MCOO_03470).
3. Succinate semialdehyde => Succinate. Succinate semialdehyde + NAD+ + H2O <=> Succinate + NADH + H+ (R00713, EC 1.2.1.16). Catalysed by succinate-semialdehyde dehydrogenase / glutarate-semialdehyde dehydrogenase: MCOO_01660, gabD1 (MCOO_35930). Alternatively: Succinate semialdehyde + NADP+ + H2O <=> Succinate + NADPH + H+ (R00714, EC 1.2.1.16, 1.2.1.79). Catalysed by succinate-semialdehyde dehydrogenase / glutarate-semialdehyde dehydrogenase: MCOO_01660, gabD1.

Further reactions
- L-Glutamate <=> Ammonia + 2-Oxoglutarate. L-Glutamate + NAD+ + H2O <=> 2-Oxoglutarate + Ammonia + NADH + H+ (R00243, EC 1.4.1.2). Catalysed by glutamate dehydrogenase: gdh (MCOO_15470).
- L-Glutamate <=> Ammonia + 2-Oxoglutarate. L-Glutamate + NADP+ + H2O <=> 2-Oxoglutarate + Ammonia + NADPH + H+ (R00248, EC 1.4.1.13). Catalysed by glutamate synthase (NADPH) large chain: gltB (MCOO_30880); glutamate synthase (NADPH) small chain: gltD (MCOO_30870).
- L-Glutamine + 2-Oxoglutarate => L-Glutamate. 2 L-Glutamate + NADP+ <=> L-Glutamine + 2-Oxoglutarate + NADPH + H+ (R00114, EC 1.4.1.13). Catalysed by glutamate synthase (NADPH) large chain: gltB; glutamate synthase (NADPH) small chain: gltD.
- L-Glutamate => L-Glutamine. ATP + L-Glutamate + Ammonia <=> ADP + Orthophosphate + L-Glutamine (R00253, EC 6.3.1.2). Catalysed by glutamine synthetase: glnA4 (MCOO_00770), glnA3 (MCOO_09500), glnA_1 (MCOO_12360), glnA2 (MCOO_12480), glnN (MCOO_13170), glnA_2 (MCOO_45860).
- L-Glutamine => Ammonia + L-Glutamate. L-Glutamine + H2O <=> L-Glutamate + Ammonia (R00256, EC 3.5.1.2, 6.3.5.5). Catalysed by glutaminase: glsA1 (MCOO_40420); carbamoyl-phosphate synthase large subunit: carB (MCOO_04340); carbamoyl-phosphate synthase small subunit: carA (MCOO_04330); phosphoribosylformylglycinamidine synthase subunit PurQ / glutaminase: purQ (MCOO_25440).
- L-Glutamine => Carbamoyl phosphate. 2 ATP + L-Glutamine + HCO3- + H2O <=> 2 ADP + Orthophosphate + L-Glutamate + Carbamoyl phosphate (R00575, EC 6.3.5.5). Catalysed by carbamoyl-phosphate synthase large subunit: carB; carbamoyl-phosphate synthase small subunit: carA.
- L-Glutamine => D-Glucosamine 6-phosphate. L-Glutamine + D-Fructose 6-phosphate <=> L-Glutamate + D-Glucosamine 6-phosphate (R00768, EC 2.6.1.16). Catalysed by glutamine---fructose-6-phosphate transaminase (isomerizing): glmS (MCOO_43020).
- L-Glutamine => 5-Phosphoribosylamine. 5-Phosphoribosylamine + Diphosphate + L-Glutamate <=> L-Glutamine + 5-Phospho-alpha-D-ribose 1-diphosphate + H2O (R01072, EC 2.4.2.14). Catalysed by amidophosphoribosyltransferase: purF (MCOO_25190).
- (S)-1-Pyrroline-5-carboxylate <=> L-Glutamate. (S)-1-Pyrroline-5-carboxylate + NAD+ + 2 H2O <=> L-Glutamate + NADH + H+ (R00707, EC 1.2.1.88). Catalysed by 1-pyrroline-5-carboxylate dehydrogenase: rocA (MCOO_19350).
- (S)-1-Pyrroline-5-carboxylate <=> L-Glutamate. (S)-1-Pyrroline-5-carboxylate + NADP+ + 2 H2O <=> L-Glutamate + NADPH + H+ (R00708, EC 1.2.1.88). Catalysed by 1-pyrroline-5-carboxylate dehydrogenase: rocA.
- L-Alanine <=> Pyruvate. L-Alanine + 2-Oxoglutarate <=> Pyruvate + L-Glutamate (R00258, EC 2.6.1.2). Catalysed by alanine-synthesizing transaminase: aspC (MCOO_37120).
- Pyruvate => L-Alanine. L-Alanine + NAD+ + H2O <=> Pyruvate + Ammonia + NADH + H+ (R00396, EC 1.4.1.1). Catalysed by alanine dehydrogenase: ald (MCOO_01450).
- L-Aspartate => Oxaloacetate. L-Aspartate + H2O + Oxygen <=> Oxaloacetate + Ammonia + Hydrogen peroxide (R00357, EC 1.4.3.16). Catalysed by L-aspartate oxidase: nadB (MCOO_06020).
- L-Asparagine => L-Aspartate. L-Asparagine + H2O <=> L-Aspartate + Ammonia (R00485, EC 3.5.1.1). Catalysed by L-asparaginase: ansA (MCOO_05600).
- L-Aspartate <=> L-Asparagine. ATP + L-Aspartate + L-Glutamine + H2O <=> AMP + Diphosphate + L-Asparagine + L-Glutamate (R00578, EC 6.3.5.4). Catalysed by asparagine synthase (glutamine-hydrolysing): asnB_1 (MCOO_12080), asnB_2 (MCOO_47710).
- L-Aspartate => N6-(1,2-Dicarboxyethyl)-AMP. GTP + IMP + L-Aspartate <=> GDP + Orthophosphate + N6-(1,2-Dicarboxyethyl)-AMP (R01135, EC 6.3.4.4). Catalysed by adenylosuccinate synthase: purA (MCOO_37560).
- N6-(1,2-Dicarboxyethyl)-AMP => Fumarate. N6-(1,2-Dicarboxyethyl)-AMP <=> Fumarate + AMP (R01083, EC 4.3.2.2). Catalysed by adenylosuccinate lyase: purB (MCOO_25560).
- L-Aspartate => N-Carbamoyl-L-aspartate. Carbamoyl phosphate + L-Aspartate <=> Orthophosphate + N-Carbamoyl-L-aspartate (R01397, EC 2.1.3.2). Catalysed by aspartate carbamoyltransferase catalytic subunit: pyrB (MCOO_04300).
- L-Aspartate => N-(L-Arginino)succinate. ATP + L-Citrulline + L-Aspartate <=> AMP + Diphosphate + N-(L-Arginino)succinate (R01954, EC 6.3.4.5). Catalysed by argininosuccinate synthase: argG (MCOO_06850).
- N-(L-Arginino)succinate => Fumarate. N-(L-Arginino)succinate <=> Fumarate + L-Arginine (R01086, EC 4.3.2.1). Catalysed by argininosuccinate lyase: argH (MCOO_06860).

This pathway is Alanine, aspartate and glutamate metabolism - Mycobacterium cookii.
KEGG pathway mcoo00250
Class: Metabolism > Amino acid metabolism

Modules complete in this genome
- GABA (gamma-Aminobutyrate) shunt (M00027)
